# Lysine degradation - Bradyrhizobium xenonodulans
KEGG pathway bxn00310
Organism: Bradyrhizobium xenonodulans (Prokaryotes > Bacteria > Alphaproteobacteria > Bradyrhizobium)
Derived from the reference map by orthology, which does not show that the pathway is active here.
Only part of this genome's gene assignments is listed here.
Class: Metabolism > Amino acid metabolism

[Reactions]
  5-Oxopentanoate <=> Glutarate. 5-Oxopentanoate + NAD+ + H2O <=> Glutarate + NADH + H+ (R02401, EC 1.2.1.20). Catalysed by succinate-semialdehyde dehydrogenase / glutarate-semialdehyde dehydrogenase: I3J27_00100, I3J27_03190, I3J27_12885, I3J27_14475.
  Glutaryl-CoA => Crotonoyl-CoA. Glutaryl-CoA + Electron-transferring flavoprotein <=> Crotonoyl-CoA + Reduced electron-transferring flavoprotein + CO2 (R02488, EC 1.3.8.6). Catalysed by glutaryl-CoA dehydrogenase: I3J27_09405.
  Crotonoyl-CoA => (S)-3-Hydroxybutanoyl-CoA. (S)-3-Hydroxybutanoyl-CoA <=> Crotonoyl-CoA + H2O (R03026, EC 4.2.1.17). Catalysed by enoyl-CoA hydratase: I3J27_11535; 3-hydroxyacyl-CoA dehydrogenase / enoyl-CoA hydratase / 3-hydroxybutyryl-CoA epimerase: I3J27_03640, I3J27_08270.
  (S)-3-Hydroxybutanoyl-CoA <=> Acetoacetyl-CoA. (S)-3-Hydroxybutanoyl-CoA + NAD+ <=> Acetoacetyl-CoA + NADH + H+ (R01975, EC 1.1.1.35). Catalysed by 3-hydroxyacyl-CoA dehydrogenase / enoyl-CoA hydratase / 3-hydroxybutyryl-CoA epimerase: I3J27_03640, I3J27_08270.
  Acetoacetyl-CoA => Acetyl-CoA. 2 Acetyl-CoA <=> CoA + Acetoacetyl-CoA (R00238, EC 2.3.1.9). Catalysed by acetyl-CoA C-acetyltransferase: I3J27_02705, I3J27_03645, I3J27_04865, I3J27_05975, I3J27_08265, I3J27_10995, I3J27_15660, I3J27_15800, I3J27_22870, I3J27_26880, I3J27_32375, I3J27_32400, I3J27_33770, I3J27_35935.
  [Dihydrolipoyllysine-residue succinyltransferase] S-glutaryldihydrolipoyllysine => Glutaryl-CoA. Glutaryl-CoA + Enzyme N6-(dihydrolipoyl)lysine <=> CoA + [Dihydrolipoyllysine-residue succinyltransferase] S-glutaryldihydrolipoyllysine (R02571, EC 2.3.1.61). Catalysed by 2-oxoglutarate dehydrogenase E2 component (dihydrolipoamide succinyltransferase): odhB (I3J27_01965).
  Enzyme N6-(dihydrolipoyl)lysine => Enzyme N6-(lipoyl)lysine. Enzyme N6-(dihydrolipoyl)lysine + NAD+ <=> Enzyme N6-(lipoyl)lysine + NADH + H+ (R07618, EC 1.8.1.4). Catalysed by dihydrolipoyl dehydrogenase: lpdA (I3J27_01975), lpdA (I3J27_14345), lpdA (I3J27_14640), lpdA (I3J27_20240).
  L-Lysine <=> (3S)-3,6-Diaminohexanoate (R00461, EC 5.4.3.2). Catalysed by lysine 2,3-aminomutase: I3J27_18135.
  Acetoacetate + Butanoyl-CoA => Acetoacetyl-CoA. Butanoyl-CoA + Acetoacetate <=> Butanoic acid + Acetoacetyl-CoA (R01365, EC 2.8.3.9). Catalysed by acetate CoA/acetoacetate CoA-transferase alpha subunit: I3J27_19250; acetate CoA/acetoacetate CoA-transferase beta subunit: I3J27_19255.
  4-Trimethylammoniobutanal => 4-Trimethylammoniobutanoate. 4-Trimethylammoniobutanal + NAD+ + H2O <=> 4-Trimethylammoniobutanoate + NADH + H+ (R03283, EC 1.2.1.3). Catalysed by aldehyde dehydrogenase (NAD+): I3J27_14920.
